Organism: Candidatus Thermokryptus mobilis. Proteins placed by automatic annotation (unreviewed entries).

Sub-pathway: L-serine from 3-phospho-D-glycerate
Step 1 of 3: phosphoglycerate dehydrogenase (EC 1.1.1.95); 2-oxoglutarate reductase (EC 1.1.1.399). Genes: JGI1_01000 (A0A0S4N1B6)
  (2R)-3-phosphoglycerate + NAD(+) = 3-phosphooxypyruvate + NADH + H(+) [RHEA:12641]
  (R)-2-hydroxyglutarate + NAD(+) = 2-oxoglutarate + NADH + H(+) [RHEA:49612]

Pathway: L-serine biosynthesis (amino-acid biosynthesis) in Candidatus Thermokryptus mobilis.
